# Porphyrin metabolism - Megasphaera elsdenii
KEGG pathway med00860
Organism: Megasphaera elsdenii (Prokaryotes > Bacteria > other Bacillota > Megasphaera)
Projected from a reference pathway through KEGG orthologs, so not all of it need apply to this organism.
Class: Metabolism > Metabolism of cofactors and vitamins

Porphyrins are a group of chemical compounds with the backbone ring structure consisting of four linked pyrrole units. Metal complexes of porphyrins, as well as those of corrinoids with the one-carbon shorter ring structure, play important biological roles. They include iron-containing heme, magnesium-containing chlorophyll, nickel-containing coenzyme F430 and cobalt-containing cobamide (such as vitamin B12 coenzyme) as shown in this map.

Cobalamin biosynthesis, cobyrinate a,c-diamide => cobalamin (module M00122, complete in this genome):
1. Cob(II)yrinate a,c diamide => Adenosyl cobyrinate a,c diamide. 2 ATP + 2 Cob(II)yrinate a,c diamide + [Reduced NADPH---hemoprotein reductase] <=> 2 Triphosphate + 2 Adenosyl cobyrinate a,c diamide + [Oxidized NADPH---hemoprotein reductase] (R12184, EC 2.5.1.17). Catalysed by cob(I)alamin adenosyltransferase: MELS_0982.
2. Adenosyl cobyrinate a,c diamide => Adenosyl cobyrinate hexaamide. Adenosyl cobyrinate a,c diamide + 4 L-Glutamine + 4 ATP + 4 H2O <=> Adenosyl cobyrinate hexaamide + 4 L-Glutamate + 4 Orthophosphate + 4 ADP (R05225, EC 6.3.5.10). Catalysed by adenosylcobyric acid synthase: MELS_1831.
3. Adenosyl cobyrinate hexaamide => Adenosyl cobinamide. ATP + Adenosyl cobyrinate hexaamide + (R)-1-Aminopropan-2-ol <=> ADP + Orthophosphate + Adenosyl cobinamide (R07302, EC 6.3.1.10). Catalysed by adenosylcobinamide-phosphate synthase: MELS_1830.
4. Adenosyl cobinamide => Adenosyl cobinamide phosphate. Adenosyl cobinamide + ATP <=> Adenosyl cobinamide phosphate + ADP (R05221, EC 2.7.1.156). Catalysed by adenosylcobinamide kinase / adenosylcobinamide-phosphate guanylyltransferase: MELS_0999. Alternatively: Adenosyl cobinamide + GTP <=> Adenosyl cobinamide phosphate + GDP (R06558, EC 2.7.1.156). Catalysed by adenosylcobinamide kinase / adenosylcobinamide-phosphate guanylyltransferase: MELS_0999.
Alternative to steps 3-4: Adenosyl cobyrinate hexaamide => Adenosyl cobinamide phosphate. Adenosyl cobyrinate hexaamide + D-1-Aminopropan-2-ol O-phosphate + ATP <=> Adenosyl cobinamide phosphate + ADP + Orthophosphate (R06529, EC 6.3.1.10). Catalysed by adenosylcobinamide-phosphate synthase: MELS_1830.
5. Adenosyl cobinamide phosphate => Adenosine-GDP-cobinamide. Adenosyl cobinamide phosphate + GTP <=> Adenosine-GDP-cobinamide + Diphosphate (R05222, EC 2.7.7.62). Catalysed by adenosylcobinamide kinase / adenosylcobinamide-phosphate guanylyltransferase: MELS_0999.
6. New starting compound: Dimethylbenzimidazole => N1-(5-Phospho-alpha-D-ribosyl)-5,6-dimethylbenzimidazole. Nicotinate D-ribonucleotide + Dimethylbenzimidazole <=> Nicotinate + N1-(5-Phospho-alpha-D-ribosyl)-5,6-dimethylbenzimidazole + H+ (R04148, EC 2.4.2.21). Catalysed by nicotinate-nucleotide--dimethylbenzimidazole phosphoribosyltransferase: MELS_0668, MELS_0694.
7. N1-(5-Phospho-alpha-D-ribosyl)-5,6-dimethylbenzimidazole => alpha-Ribazole. N1-(5-Phospho-alpha-D-ribosyl)-5,6-dimethylbenzimidazole + H2O <=> alpha-Ribazole + Orthophosphate (R04594, EC 3.1.3.73). Catalysed by alpha-ribazole phosphatase: MELS_1001.
8. Adenosine-GDP-cobinamide + alpha-Ribazole => Cobamide coenzyme. Cobamide coenzyme + GMP <=> Adenosine-GDP-cobinamide + alpha-Ribazole (R05223, EC 2.7.8.26). Catalysed by adenosylcobinamide-GDP ribazoletransferase: MELS_1000.

Cobalamin biosynthesis, anaerobic, uroporphyrinogen III => sirohydrochlorin => cobyrinate a,c-diamide (module M00924, partly present):
1. Uroporphyrinogen III => Precorrin 2. 2 S-Adenosyl-L-methionine + Uroporphyrinogen III <=> 2 S-Adenosyl-L-homocysteine + Precorrin 2 (R03194, EC 2.1.1.107). Catalysed by uroporphyrinogen III methyltransferase / synthase: MELS_1869.
2. Precorrin 2 => Sirohydrochlorin. Precorrin 2 + NAD+ <=> Sirohydrochlorin + NADH + H+ (R03947, EC 1.3.1.76). Catalysed by precorrin-2 dehydrogenase: MELS_1867.
3. Sirohydrochlorin => Cobalt-sirohydrochlorin. Sirohydrochlorin + Cobalt ion <=> Cobalt-sirohydrochlorin + 2 H+ (R05807, EC 4.99.1.3). Catalysed by sirohydrochlorin cobaltochelatase: MELS_0465.
4. Cobalt-sirohydrochlorin => Cobalt-factor III. Cobalt-sirohydrochlorin + S-Adenosyl-L-methionine <=> Cobalt-factor III + S-Adenosyl-L-homocysteine (R05808, EC 2.1.1.151). Catalysed by precorrin-2/cobalt-factor-2 C20-methyltransferase: MELS_1541.
5. Cobalt-factor III => Cobalt-precorrin 4. S-Adenosyl-L-methionine + Cobalt-factor III + Reduced acceptor <=> S-Adenosyl-L-homocysteine + Cobalt-precorrin 4 + Acceptor (R11580, EC 2.1.1.272). Catalysed by precorrin-3B C17-methyltransferase / cobalt-factor III methyltransferase: MELS_1568.
6. Cobalt-precorrin 4 => Cobalt-precorrin 5A. Cobalt-precorrin 4 + S-Adenosyl-L-methionine <=> Cobalt-precorrin 5A + S-Adenosyl-L-homocysteine (R05810, EC 2.1.1.271). Catalysed by precorrin-4/cobalt-precorrin-4 C11-methyltransferase: MELS_1566.
7. Cobalt-precorrin 5A => Cobalt-precorrin 5B. Cobalt-precorrin 5A + H2O <=> Cobalt-precorrin 5B + Acetaldehyde (R07772, EC 3.7.1.12). Catalysed by cobalt-precorrin 5A hydrolase: MELS_1567.
8. Cobalt-precorrin 5B => Cobalt-precorrin 6. Cobalt-precorrin 5B + S-Adenosyl-L-methionine <=> Cobalt-precorrin 6 + S-Adenosyl-L-homocysteine (R07773, EC 2.1.1.195). Catalysed by cobalt-precorrin-5B (C1)-methyltransferase: MELS_1565.
9. Cobalt-precorrin 6 => Cobalt-dihydro-precorrin 6. Cobalt-precorrin 6 + NADH + H+ <=> Cobalt-dihydro-precorrin 6 + NAD+ (R05812, EC 1.3.1.106). Catalysed by precorrin-6A/cobalt-precorrin-6A reductase: MELS_1569.
10. Cobalt-dihydro-precorrin 6 => Cobalt-precorrin 7. Cobalt-dihydro-precorrin 6 + S-Adenosyl-L-methionine <=> Cobalt-precorrin 7 + S-Adenosyl-L-homocysteine + CO2 (R07774, EC 2.1.1.196). Catalysed by precorrin-6B C5,15-methyltransferase / cobalt-precorrin-6B C5,C15-methyltransferase: MELS_1570.
11. Cobalt-precorrin 7 => Cobalt-precorrin 8. Cobalt-precorrin 7 + S-Adenosyl-L-methionine <=> Cobalt-precorrin 8 + S-Adenosyl-L-homocysteine (R07775, EC 2.1.1.289). Catalysed by precorrin-6B C5,15-methyltransferase / cobalt-precorrin-6B C5,C15-methyltransferase: MELS_1570.
12. Cobalt-precorrin 8 <=> Cobyrinate (R05814, EC 5.4.99.60). Catalysed by precorrin-8X/cobalt-precorrin-8 methylmutase: MELS_1572.
13. Cobyrinate => Cob(II)yrinate a,c diamide. Cobyrinate + 2 L-Glutamine + 2 ATP + 2 H2O <=> Cob(II)yrinate a,c diamide + 2 L-Glutamate + 2 ADP + 2 Orthophosphate (R05815, EC 6.3.5.11). Catalysed by cobyrinic acid a,c-diamide synthase: MELS_1571.

Cobalamin biosynthesis, aerobic, uroporphyrinogen III => precorrin 2 => cobyrinate a,c-diamide (module M00925, partly present):
1. Uroporphyrinogen III => Precorrin 2. Reaction R03194 (MELS_1869), as in step 1 of module M00924.
2. Precorrin 2 => Precorrin 3A. S-Adenosyl-L-methionine + Precorrin 2 <=> S-Adenosyl-L-homocysteine + Precorrin 3A + H+ (R03948, EC 2.1.1.130). Catalysed by precorrin-2/cobalt-factor-2 C20-methyltransferase: MELS_1541.
3. Precorrin 3A => Precorrin 3B. Reaction R05217. No gene is listed for this step.
4. Precorrin 3B => Precorrin 4. S-Adenosyl-L-methionine + Precorrin 3B <=> S-Adenosyl-L-homocysteine + Precorrin 4 (R05180, EC 2.1.1.131). Catalysed by precorrin-3B C17-methyltransferase / cobalt-factor III methyltransferase: MELS_1568.
5. Precorrin 4 => Precorrin 5. S-Adenosyl-L-methionine + Precorrin 4 <=> S-Adenosyl-L-homocysteine + Precorrin 5 (R05181, EC 2.1.1.133). Catalysed by precorrin-4/cobalt-precorrin-4 C11-methyltransferase: MELS_1566.
6. Precorrin 5 => Precorrin 6X. Reaction R05219. No gene is listed for this step.
7. Precorrin 6X => Precorrin 6Y. Precorrin 6Y + NADP+ <=> Precorrin 6X + NADPH + H+ (R05150, EC 1.3.1.54). Catalysed by precorrin-6A/cobalt-precorrin-6A reductase: MELS_1569.
8. Precorrin 6Y => Precorrin 8X. 2 S-Adenosyl-L-methionine + Precorrin 6Y <=> 2 S-Adenosyl-L-homocysteine + Precorrin 8X + CO2 (R05149, EC 2.1.1.132). Catalysed by precorrin-6B C5,15-methyltransferase / cobalt-precorrin-6B C5,C15-methyltransferase: MELS_1570.
9. Precorrin 8X <=> Hydrogenobyrinate (R05177, EC 5.4.99.61). Catalysed by precorrin-8X/cobalt-precorrin-8 methylmutase: MELS_1572.
10. Hydrogenobyrinate => Hydrogenobyrinate a,c diamide. Hydrogenobyrinate + 2 L-Glutamine + 2 ATP + 2 H2O <=> Hydrogenobyrinate a,c diamide + 2 Orthophosphate + 2 L-Glutamate + 2 ADP (R05224, EC 6.3.5.9). Catalysed by cobyrinic acid a,c-diamide synthase: MELS_1571.
11. Hydrogenobyrinate a,c diamide => Cob(II)yrinate a,c diamide. Reaction R05227. No gene is listed for this step.

Siroheme biosynthesis, glutamyl-tRNA => siroheme (module M00846, partly present):
1. L-Glutamyl-tRNA(Glu) => (S)-4-Amino-5-oxopentanoate. L-Glutamyl-tRNA(Glu) + NADPH + H+ <=> (S)-4-Amino-5-oxopentanoate + tRNA(Glu) + NADP+ (R04109, EC 1.2.1.70). Catalysed by glutamyl-tRNA reductase: MELS_1871.
2. (S)-4-Amino-5-oxopentanoate => 5-Aminolevulinate. 5-Aminolevulinate <=> (S)-4-Amino-5-oxopentanoate (R02272, EC 5.4.3.8). Catalysed by glutamate-1-semialdehyde 2,1-aminomutase: MELS_1872.
3. 5-Aminolevulinate => Porphobilinogen. 2 5-Aminolevulinate <=> Porphobilinogen + 2 H2O (R00036, EC 4.2.1.24). Catalysed by porphobilinogen synthase: MELS_1870.
4. Porphobilinogen => Hydroxymethylbilane. 4 Porphobilinogen + H2O <=> Hydroxymethylbilane + 4 Ammonia (R00084, EC 2.5.1.61). Catalysed by hydroxymethylbilane synthase: MELS_1868.
5. Hydroxymethylbilane => Uroporphyrinogen III. Hydroxymethylbilane <=> Uroporphyrinogen III + H2O (R03165, EC 4.2.1.75). Catalysed by uroporphyrinogen III methyltransferase / synthase: MELS_1869.
6. Uroporphyrinogen III => Precorrin 2. Reaction R03194 (MELS_1869), as in step 1 of module M00924.
7. Precorrin 2 => Sirohydrochlorin. Reaction R03947 (MELS_1867), as in step 2 of module M00924.
8. Sirohydrochlorin => Siroheme. Reaction R02864. No gene is listed for this step.

Further reactions:
L-Glutamate => L-Glutamyl-tRNA(Glu). tRNA(Glu) + L-Glutamate + ATP <=> L-Glutamyl-tRNA(Glu) + Diphosphate + AMP (R05578, EC 6.1.1.17). Catalysed by glutamyl-tRNA synthetase: MELS_1159.
Cob(I)yrinate a,c diamide => Adenosyl cobyrinate a,c diamide. Cob(I)yrinate a,c diamide + ATP <=> Adenosyl cobyrinate a,c diamide + Triphosphate (R05220, EC 2.5.1.17). Catalysed by cob(I)alamin adenosyltransferase: MELS_0982.
Cob(I)alamin => Cobamide coenzyme. ATP + Cob(I)alamin <=> Triphosphate + Cobamide coenzyme (R01492, EC 2.5.1.17). Catalysed by cob(I)alamin adenosyltransferase: MELS_0982.
L-Threonine => L-Threonine O-3-phosphate. L-Threonine + ATP <=> L-Threonine O-3-phosphate + ADP (R06531, EC 2.7.1.177). Catalysed by L-threonine kinase: MELS_1829.
L-Threonine O-3-phosphate => D-1-Aminopropan-2-ol O-phosphate. L-Threonine O-3-phosphate <=> D-1-Aminopropan-2-ol O-phosphate + CO2 (R06530, EC 4.1.1.81). Catalysed by threonine-phosphate decarboxylase: MELS_1828.
Cobinamide => Adenosyl cobinamide. ATP + Cobinamide <=> Triphosphate + Adenosyl cobinamide (R07268, EC 2.5.1.17). Catalysed by cob(I)alamin adenosyltransferase: MELS_0982.

Modules complete in this genome:
Cobalamin biosynthesis, cobyrinate a,c-diamide => cobalamin (M00122)
